MapMan bin: Protein biosynthesis > organelle machinery > plastidial ribosome > large ribosomal subunit proteome > component psRPL4
Species: Saccharum spontaneum
Database: MapMan bin assignment (PLAZA 5.0)
Identifier: 17.7.2.1.4
Parent bin: Protein biosynthesis > organelle machinery > plastidial ribosome > large ribosomal subunit proteome

Genes assigned to this bin (2):
- Sspon.01G0007110-1A
- Sspon.01G0007110-2C
